# Nucleotide metabolism > pyrimidines > de novo biosynthesis > carbamoyl phosphate synthetase heterodimer > small subunit

Organism: Allium sativum
Source: MapMan bin assignment (PLAZA 5.0)

Genes assigned to this bin (2):
- Asa7G05399
- Asa2G01872

Identifier: 6.2.1.1.2
Parent bin: Nucleotide metabolism > pyrimidines > de novo biosynthesis > carbamoyl phosphate synthetase heterodimer
